# Lipoic acid metabolism - Aquihabitans daechungensis
KEGG pathway adae00785
Organism: Aquihabitans daechungensis (Prokaryotes > Bacteria > Actinomycetota > Aquihabitans)
Derived from the reference map by orthology, which does not show that the pathway is active here.
Only part of this genome's gene assignments is listed here.
Class: Metabolism > Metabolism of cofactors and vitamins

[Glycine cleavage system (module M00621, partly present)]
Step 1: Glycine + Lipoylprotein => [Protein]-S8-aminomethyldihydrolipoyllysine + CO2. Reaction R03425.
Step 2: [Protein]-S8-aminomethyldihydrolipoyllysine + Tetrahydrofolate <=> Dihydrolipoylprotein + 5,10-Methylenetetrahydrofolate + Ammonia (R04125, EC 2.1.2.10). Catalysed by glycine cleavage system T protein (aminomethyltransferase): gcvT (ACE2AJ_01830).
Step 3: Dihydrolipoylprotein <=> Lipoylprotein. Dihydrolipoylprotein + NAD+ <=> Lipoylprotein + NADH + H+ (R03815, EC 1.8.1.4). Catalysed by dihydrolipoyl dehydrogenase: lpdA (ACE2AJ_17510).
Step 4: From the substrate of step 2: Glycine + Tetrahydrofolate => Ammonia + 5,10-Methylenetetrahydrofolate. Glycine + Tetrahydrofolate + NAD+ <=> 5,10-Methylenetetrahydrofolate + Ammonia + CO2 + NADH + H+ (R01221, EC 1.4.1.27). Catalysed by dihydrolipoyl dehydrogenase: lpdA; glycine cleavage system T protein (aminomethyltransferase): gcvT; glycine cleavage system H protein: gcvH (ACE2AJ_01800).

[Lipoic acid biosynthesis, plants and bacteria, octanoyl-ACP => dihydrolipoyl-E2/H (module M00881, partly present)]
Step 1: Octanoyl-[acp] => [Lipoyl-carrier protein E2]-N6-octanoyl-L-lysine. Reaction R12427.
Step 2: [Lipoyl-carrier protein E2]-N6-octanoyl-L-lysine => Enzyme N6-(dihydrolipoyl)lysine. [Lipoyl-carrier protein E2]-N6-octanoyl-L-lysine + [Fe-S] cluster scaffold protein carrying a [4Fe-4S]2+ cluster + 2 S-Adenosyl-L-methionine + 2 Reduced [2Fe-2S] ferredoxin + 8 H+ <=> Enzyme N6-(dihydrolipoyl)lysine + [Fe-S] cluster scaffold protein + 2 Hydrogen sulfide + 4 Fe2+ + 2 L-Methionine + 2 5'-Deoxyadenosine + 2 Oxidized [2Fe-2S] ferredoxin (R12423, EC 2.8.1.8). Catalysed by lipoyl synthase: lipA (ACE2AJ_17530).
Step 3: From the substrate of step 1: Octanoyl-[acp] => [Glycine cleavage system H]-N6-octanoyl-L-lysine. Reaction R12428.
Step 4: [Glycine cleavage system H]-N6-octanoyl-L-lysine => Dihydrolipoylprotein. [Glycine cleavage system H]-N6-octanoyl-L-lysine + [Fe-S] cluster scaffold protein carrying a [4Fe-4S]2+ cluster + 2 S-Adenosyl-L-methionine + 2 Reduced [2Fe-2S] ferredoxin + 8 H+ <=> Dihydrolipoylprotein + [Fe-S] cluster scaffold protein + 2 Hydrogen sulfide + 4 Fe2+ + 2 L-Methionine + 2 5'-Deoxyadenosine + 2 Oxidized [2Fe-2S] ferredoxin (R12424, EC 2.8.1.8). Catalysed by lipoyl synthase: lipA.

[Further reactions]
* Pyruvate + Thiamin diphosphate => 2-(alpha-Hydroxyethyl)thiamine diphosphate. Pyruvate + Thiamin diphosphate <=> 2-(alpha-Hydroxyethyl)thiamine diphosphate + CO2 (R00014, EC 1.2.4.1). Catalysed by pyruvate dehydrogenase E1 component: aceE (ACE2AJ_17365).
* 2-(alpha-Hydroxyethyl)thiamine diphosphate + Enzyme N6-(lipoyl)lysine <=> [Dihydrolipoyllysine-residue acetyltransferase] S-acetyldihydrolipoyllysine + Thiamin diphosphate (R03270, EC 1.2.4.1). Catalysed by pyruvate dehydrogenase E1 component: aceE.
* Enzyme N6-(dihydrolipoyl)lysine <=> Enzyme N6-(lipoyl)lysine. Enzyme N6-(dihydrolipoyl)lysine + NAD+ <=> Enzyme N6-(lipoyl)lysine + NADH + H+ (R07618, EC 1.8.1.4). Catalysed by dihydrolipoyl dehydrogenase: lpdA.
* 2-Oxoglutarate + Thiamin diphosphate => 3-Carboxy-1-hydroxypropyl-ThPP. 2-Oxoglutarate + Thiamin diphosphate <=> 3-Carboxy-1-hydroxypropyl-ThPP + CO2 (R00621, EC 1.2.4.2). Catalysed by multifunctional 2-oxoglutarate metabolism enzyme: ACE2AJ_18860.
* 3-Carboxy-1-hydroxypropyl-ThPP + Enzyme N6-(lipoyl)lysine <=> [Dihydrolipoyllysine-residue succinyltransferase] S-succinyldihydrolipoyllysine + Thiamin diphosphate (R03316, EC 1.2.4.2). Catalysed by multifunctional 2-oxoglutarate metabolism enzyme: ACE2AJ_18860.
* [Dihydrolipoyllysine-residue succinyltransferase] S-succinyldihydrolipoyllysine => Succinyl-CoA + Enzyme N6-(dihydrolipoyl)lysine. Succinyl-CoA + Enzyme N6-(dihydrolipoyl)lysine <=> CoA + [Dihydrolipoyllysine-residue succinyltransferase] S-succinyldihydrolipoyllysine (R02570, EC 2.3.1.61). Catalysed by multifunctional 2-oxoglutarate metabolism enzyme: ACE2AJ_18860.
